D-alanine biosynthesis in Pedobacter psychroterrae

Class: Amino-acid biosynthesis. Proteins placed by automatic annotation (unreviewed entries).

Sub-pathway: D-alanine from L-alanine
Step 1 of 1: alanine racemase (EC 5.1.1.1). Genes: EZ437_16645 (A0A4R0NH37)
  L-alanine = D-alanine [RHEA:20249]
